Organism: Vagococcus acidifermentans. Proteins placed by automatic annotation (unreviewed entries).

Sub-pathway: glycine from L-serine
Step 1 of 1: glycine hydroxymethyltransferase (EC 2.1.2.1). Genes: glyA (CBF27_09535, A0A430AS93)
  (6R)-5,10-methylene-5,6,7,8-tetrahydrofolate + glycine + H2O = (6S)-5,6,7,8-tetrahydrofolate + L-serine [RHEA:15481]

Pathway: glycine biosynthesis (amino-acid biosynthesis) in Vagococcus acidifermentans.
